Thiamine metabolism in Firmicutes bacterium CAG:176 (metagenomic species pangenome msp_0306)
Subsystem of Gut microbiome atlas model msp_0306, a genome-scale metabolic model of Firmicutes bacterium CAG:176 (metagenomic species pangenome msp_0306). It holds 9 reactions.
The model file names no subsystems; reactions are grouped by the subsystem or pathway that their identifiers have in BiGG, VMH, KEGG or MetaCyc, so a group may be only a fragment of its pathway.

1. ATP:4-amino-5-hydroxymethyl-2-methylpyrimidine 5-phosphotransferase (rxn02484), EC 2.7.1.49
   ATP + Toxopyrimidine -> ADP + 4-Amino-5-phosphomethyl-2-methylpyrimidine  (cytosol)

2. ATP:4-amino-2-methyl-5-phosphomethylpyrimidine phosphotransferase (rxn03108), EC 2.7.4.7
   ATP + 4-Amino-5-phosphomethyl-2-methylpyrimidine <-> ADP + 4-Amino-2-methyl-5-diphosphomethylpyrimidine  (cytosol)

3. 2-Methyl-4-amino-5-hydroxymethylpyrimidine-diphosphate:4-methyl-5- (rxn02305), EC 2.5.1.3
   H+ + 4-Methyl-5--2-phosphoethyl-thiazole + 4-Amino-2-methyl-5-diphosphomethylpyrimidine <-> PPi + Thiamine phosphate  (cytosol)

4. thiamin phosphatase, extracellular (rxn01539), EC 3.1.3.-, 3.1.3.2
   H2O + Thiamine phosphate -> Phosphate + H+ + Thiamin  (cytosol)

5. ATP:thiamin pyrophosphotransferase (rxn00440), EC 2.7.6.2
   ATP + Thiamin -> AMP + TPP  (cytosol)

6. Thiamin diphosphate phosphohydrolase (rxn00436), EC 3.6.1.15
   H2O + TPP -> Phosphate + H+ + Thiamine phosphate  (cytosol)

7. ATP:thiamin pyrophosphotransferase (rxn00437), EC 2.7.4.15, 2.7.6.2
   ATP + TPP <-> ADP + Thiamin triphosphate  (cytosol)

8. 1-Deoxy-D-xylulose-5-phosphate pyruvate-lyase (carboxylating) (rxn03909), EC 2.2.1.7
   Pyruvate + H+ + Glyceraldehyde3-phosphate -> CO2 + 1-deoxy-D-xylulose5-phosphate  (cytosol)

9. L-cysteine:[ThiI] sulfurtransferase (rxn07292), EC 2.8.1.7
   L-Cysteine + C15811 <-> L-Alanine + C15812  (cytosol)